Pathway: Lysine biosynthesis - Pimelobacter simplex
KEGG pathway psim00300
Organism: Pimelobacter simplex (Prokaryotes > Bacteria > Actinomycetota > Pimelobacter)
The steps and any description are KEGG's general ones. This genome's genes are matched to them by orthology.
Class: Metabolism > Amino acid metabolism

[Lysine biosynthesis, succinyl-DAP pathway, aspartate => lysine (module M00016, complete in this genome)]
1. L-Aspartate => 4-Phospho-L-aspartate. ATP + L-Aspartate <=> ADP + 4-Phospho-L-aspartate (R00480, EC 2.7.2.4). Catalysed by aspartate kinase: KR76_02775.
2. 4-Phospho-L-aspartate => L-Aspartate 4-semialdehyde. L-Aspartate 4-semialdehyde + Orthophosphate + NADP+ <=> 4-Phospho-L-aspartate + NADPH + H+ (R02291, EC 1.2.1.11). Catalysed by aspartate-semialdehyde dehydrogenase: KR76_02780.
3. L-Aspartate 4-semialdehyde => (2S,4S)-4-Hydroxy-2,3,4,5-tetrahydrodipicolinate. L-Aspartate 4-semialdehyde + Pyruvate <=> (2S,4S)-4-Hydroxy-2,3,4,5-tetrahydrodipicolinate + H2O (R10147, EC 4.3.3.7). Catalysed by 4-hydroxy-tetrahydrodipicolinate synthase: KR76_15640.
4. (2S,4S)-4-Hydroxy-2,3,4,5-tetrahydrodipicolinate => 2,3,4,5-Tetrahydrodipicolinate. 2,3,4,5-Tetrahydrodipicolinate + NAD+ + H2O <=> (2S,4S)-4-Hydroxy-2,3,4,5-tetrahydrodipicolinate + NADH + H+ (R04198, EC 1.17.1.8). Catalysed by 4-hydroxy-tetrahydrodipicolinate reductase: KR76_10825. Alternatively: 2,3,4,5-Tetrahydrodipicolinate + NADP+ + H2O <=> (2S,4S)-4-Hydroxy-2,3,4,5-tetrahydrodipicolinate + NADPH + H+ (R04199, EC 1.17.1.8). Catalysed by 4-hydroxy-tetrahydrodipicolinate reductase: KR76_10825.
5. 2,3,4,5-Tetrahydrodipicolinate => N-Succinyl-2-L-amino-6-oxoheptanedioate. Succinyl-CoA + 2,3,4,5-Tetrahydrodipicolinate + H2O <=> CoA + N-Succinyl-2-L-amino-6-oxoheptanedioate (R04365, EC 2.3.1.117). Catalysed by 2,3,4,5-tetrahydropyridine-2,6-dicarboxylate N-succinyltransferase: KR76_09005.
6. N-Succinyl-2-L-amino-6-oxoheptanedioate <=> N-Succinyl-LL-2,6-diaminoheptanedioate. N-Succinyl-LL-2,6-diaminoheptanedioate + 2-Oxoglutarate <=> N-Succinyl-2-L-amino-6-oxoheptanedioate + L-Glutamate (R04475, EC 2.6.1.17). Catalysed by acetylornithine/N-succinyldiaminopimelate aminotransferase: KR76_12495; N-succinyldiaminopimelate aminotransferase: KR76_23660.
7. N-Succinyl-LL-2,6-diaminoheptanedioate => LL-2,6-Diaminoheptanedioate. N-Succinyl-LL-2,6-diaminoheptanedioate + H2O <=> Succinate + LL-2,6-Diaminoheptanedioate (R02734, EC 3.5.1.18). Catalysed by succinyl-diaminopimelate desuccinylase: KR76_09040.
8. LL-2,6-Diaminoheptanedioate <=> meso-2,6-Diaminoheptanedioate (R02735, EC 5.1.1.7). Catalysed by diaminopimelate epimerase: KR76_05710.
9. meso-2,6-Diaminoheptanedioate => L-Lysine. meso-2,6-Diaminoheptanedioate <=> L-Lysine + CO2 (R00451, EC 4.1.1.20). Catalysed by diaminopimelate decarboxylase: KR76_10385.

[Further reactions]
* 2-Oxoadipate <=> L-2-Aminoadipate. L-2-Aminoadipate + 2-Oxoglutarate <=> 2-Oxoadipate + L-Glutamate (R01939, EC 2.6.1.39). Catalysed by 2-aminoadipate transaminase: KR76_23175.
* meso-2,6-Diaminoheptanedioate => UDP-N-acetylmuramoyl-L-alanyl-gamma-D-glutamyl-meso-2,6-diaminopimelate. ATP + UDP-N-acetylmuramoyl-L-alanyl-D-glutamate + meso-2,6-Diaminoheptanedioate <=> ADP + Orthophosphate + UDP-N-acetylmuramoyl-L-alanyl-gamma-D-glutamyl-meso-2,6-diaminopimelate (R02788, EC 6.3.2.13). Catalysed by UDP-N-acetylmuramoyl-L-alanyl-D-glutamate--2,6-diaminopimelate ligase: KR76_11330.
* UDP-N-acetylmuramoyl-L-alanyl-gamma-D-glutamyl-meso-2,6-diaminopimelate => UDP-N-acetylmuramoyl-L-alanyl-D-glutamyl-6-carboxy-L-lysyl-D-alanyl-D-alanine. ATP + UDP-N-acetylmuramoyl-L-alanyl-gamma-D-glutamyl-meso-2,6-diaminopimelate + D-Alanyl-D-alanine <=> ADP + Orthophosphate + UDP-N-acetylmuramoyl-L-alanyl-D-glutamyl-6-carboxy-L-lysyl-D-alanyl-D-alanine (R04617, EC 6.3.2.10). Catalysed by UDP-N-acetylmuramoyl-tripeptide--D-alanyl-D-alanine ligase: KR76_11335.
* L-Homoserine <=> L-Aspartate 4-semialdehyde. L-Homoserine + NAD+ <=> L-Aspartate 4-semialdehyde + NADH + H+ (R01773, EC 1.1.1.3). Catalysed by homoserine dehydrogenase: KR76_10405.
* L-Homoserine <=> L-Aspartate 4-semialdehyde. L-Homoserine + NADP+ <=> L-Aspartate 4-semialdehyde + NADPH + H+ (R01775, EC 1.1.1.3). Catalysed by homoserine dehydrogenase: KR76_10405.

[Modules complete in this genome]
* Lysine biosynthesis, succinyl-DAP pathway, aspartate => lysine (M00016)
